Isopentenyl diphosphate biosynthesis via DXP pathway in Streptomyces paradoxus

Class: Isoprenoid biosynthesis. Proteins placed by automatic annotation (unreviewed entries).

Sub-pathway: isopentenyl diphosphate from 1-deoxy-D-xylulose 5-phosphate
Step 1 of 6: 1-deoxy-D-xylulose-5-phosphate reductoisomerase (EC 1.1.1.267). Genes: dxr (HNR57_006115, A0A7W9TGZ9)
  2-C-methyl-D-erythritol 4-phosphate + NADP(+) = 1-deoxy-D-xylulose 5-phosphate + NADPH + H(+) [RHEA:13717]
Step 2 of 6: 2-C-methyl-D-erythritol 4-phosphate cytidylyltransferase (EC 2.7.7.60). Genes: ispD (HNR57_003682, A0A7W9TCR4), ispD (HNR57_001494, A0A7W9WFE8)
  2-C-methyl-D-erythritol 4-phosphate + CTP + H(+) = 4-CDP-2-C-methyl-D-erythritol + diphosphate [RHEA:13429]
Step 3 of 6: 4-(cytidine 5'-diphospho)-2-C-methyl-D-erythritol kinase (EC 2.7.1.148). Genes: ispE (HNR57_003994, A0A7W9TCC4)
  4-CDP-2-C-methyl-D-erythritol + ATP = 4-CDP-2-C-methyl-D-erythritol 2-phosphate + ADP + H(+) [RHEA:18437]
Step 4 of 6: 2-C-methyl-D-erythritol 2,4-cyclodiphosphate synthase (EC 4.6.1.12). Genes: ispF (HNR57_003683, A0A7W9TDJ7)
  4-CDP-2-C-methyl-D-erythritol 2-phosphate = 2-C-methyl-D-erythritol 2,4-cyclic diphosphate + CMP [RHEA:23864]
Step 5 of 6: (E)-4-hydroxy-3-methylbut-2-enyl-diphosphate synthase (flavodoxin) (EC 1.17.7.3). Genes: ispG (HNR57_000315, A0A7W9T6W4), ispG (HNR57_006117, A0A7W9THV3)
  (2E)-4-hydroxy-3-methylbut-2-enyl diphosphate + oxidized [flavodoxin] + H2O + 2 H(+) = 2-C-methyl-D-erythritol 2,4-cyclic diphosphate + reduced [flavodoxin] [RHEA:43604]
Step 6 of 6: 4-hydroxy-3-methylbut-2-enyl diphosphate reductase (EC 1.17.7.4). Genes: ispH (HNR57_002565, A0A7W9T9Q6)
  dimethylallyl diphosphate + 2 oxidized [2Fe-2S]-[ferredoxin] + H2O = (2E)-4-hydroxy-3-methylbut-2-enyl diphosphate + 2 reduced [2Fe-2S]-[ferredoxin] + 2 H(+) [RHEA:24825]
  isopentenyl diphosphate + 2 oxidized [2Fe-2S]-[ferredoxin] + H2O = (2E)-4-hydroxy-3-methylbut-2-enyl diphosphate + 2 reduced [2Fe-2S]-[ferredoxin] + 2 H(+) [RHEA:24488]
